One subsystem of EMBL GEMs Methylacidiphilum infernorum V4, a genome-scale metabolic model of Methylacidiphilum infernorum V4: 9 reactions and 8 genes.
The model file names no subsystems; reactions are grouped by the subsystem or pathway that their identifiers have in BiGG, VMH, KEGG or MetaCyc, so a group may be only a fragment of its pathway.

1. Oxygen Independent coproporphyrinogen-III oxidase
   2 S-Adenosyl-L-methionine + Coproporphyrinogen III + 2 NADPH + 2 Ferredoxin (oxidized form 4:2) -> 2 CO2 + 2 5'-Deoxyadenosine + 2 H+ + 2 L-Methionine + 2 NADP+ + Protoporphyrinogen IX + 2 Ferredoxin (reduced form 4:2)  (cytosol)
   Genes: WP_012462652.1

2. Futalosine synthase
   Chorismate + H+ + IMP + Phosphoenolpyruvate -> CO2 + 2 Phosphate + Pyruvate + Futalosine  (cytosol)
   Genes: WP_012464271.1

3. Futalosine hydrolase, EC 3.2.2.26
   H2O + Futalosine -> Hypoxanthine + De-hypoxanthine futalosine  (cytosol)

4. Dehypoxanthinylfutalosine cyclase
   2 S-Adenosyl-L-methionine + 2 Flavodoxin reduced + De-hypoxanthine futalosine -> 2 5'-Deoxyadenosine + 2 Flavodoxin semi oxidized + 2 L-Methionine + Cyclic de-hypoxanthine futalosine  (cytosol)
   Genes: WP_012464252.1 or WP_048810303.1

5. 1,4-dihydroxy-6-naphthoate synthase
   Cyclic de-hypoxanthine futalosine -> 1,4-Dihydroxy-2-naphthoate + D-Glyceraldehyde  (cytosol)
   Genes: WP_048810390.1

6. Hydroxymethylpyrimidine kinase (CTP)
   4-Amino-5-hydroxymethyl-2-methylpyrimidine + CTP -> 4-Amino-2-methyl-5-phosphomethylpyrimidine + CDP + H+  (cytosol)
   Genes: WP_012463910.1

7. Hydroxymethylpyrimidine kinase (GTP)
   4-Amino-5-hydroxymethyl-2-methylpyrimidine + GTP -> 4-Amino-2-methyl-5-phosphomethylpyrimidine + GDP + H+  (cytosol)
   Genes: WP_012463910.1

8. 5,10-methylenetetrahydrofolate reductase (FADH2), EC 1.7.99.5
   FADH2 + H+ + 5,10-Methylenetetrahydrofolate -> 5-Methyltetrahydrofolate + FAD  (cytosol)
   Genes: WP_012463958.1

9. Phosphopantothenate-cysteine ligase, EC 6.3.2.5
   D-4'-Phosphopantothenate + CTP + L-Cysteine -> N-((R)-4-Phosphopantothenoyl)-L-cysteine + CDP + H+ + Phosphate  (cytosol)
   Genes: WP_012464364.1

Subsystem: Vitamins and Cofactor Biosynthesis